A KEGG organism pathway
Organism: Kluyvera cryocrescens (Prokaryotes > Bacteria > Enterobacteria > Kluyvera)
Genes are placed on KEGG's reference pathway by orthology. The organism may not use every step.

[Reaction sequence 1]
(1) UDP-glucose => UDP-glucuronate. UDP-glucose + H2O + 2 NAD+ <=> UDP-glucuronate + 2 NADH + 2 H+ (R00286, EC 1.1.1.22). Catalysed by UDPglucose 6-dehydrogenase: ugd (RIN60_08320).
(2) UDP-glucuronate <=> UDP-D-galacturonate (R01385, EC 5.1.3.6). Catalysed by UDP-glucuronate 4-epimerase: RIN60_08325.

[Further reactions]
Ascorbate => L-Ascorbate 6-phosphate. Protein N(pi)-phospho-L-histidine + Ascorbate <=> Protein histidine + L-Ascorbate 6-phosphate (R07671, EC 2.7.1.194). Catalysed by ascorbate PTS system EIIA or EIIAB component: RIN60_18655; ascorbate PTS system EIIB component: RIN60_18650; ascorbate PTS system EIIC component: RIN60_18645.
L-Ribulose 5-phosphate <=> D-Xylulose 5-phosphate (R05850, EC 5.1.3.4). Catalysed by L-ribulose-5-phosphate 4-epimerase: araD (RIN60_19125), RIN60_21955.
D-Glucuronolactone <=> D-Glucarate. D-Glucuronolactone + NAD+ + 2 H2O <=> D-Glucarate + NADH + H+ (R02957, EC 1.2.1.3). Catalysed by aldehyde dehydrogenase (NAD+): RIN60_07165.
D-Glucarate <=> 5-Dehydro-4-deoxy-D-glucarate. D-Glucarate <=> 5-Dehydro-4-deoxy-D-glucarate + H2O (R02752, EC 4.2.1.40). Catalysed by glucarate dehydratase: gudD (RIN60_04700).
2,5-Dioxopentanoate <=> 2-Oxoglutarate. 2,5-Dioxopentanoate + NADP+ + H2O <=> 2-Oxoglutarate + NADPH + H+ (R00264, EC 1.2.1.3). Catalysed by aldehyde dehydrogenase (NAD+): RIN60_07165.
5-Dehydro-4-deoxy-D-glucarate <=> 2-Hydroxy-3-oxopropanoate + Pyruvate. 5-Dehydro-4-deoxy-D-glucarate <=> Pyruvate + 2-Hydroxy-3-oxopropanoate (R02754, EC 4.1.2.20). Catalysed by 2-dehydro-3-deoxyglucarate aldolase: garL (RIN60_02980).
2-Hydroxy-3-oxopropanoate + Pyruvate <=> 2-Dehydro-3-deoxy-D-glucarate (R03277, EC 4.1.2.20). Catalysed by 2-dehydro-3-deoxyglucarate aldolase: garL.
D-Glucarate <=> 2-Dehydro-3-deoxy-D-glucarate. D-Glucarate <=> 2-Dehydro-3-deoxy-D-glucarate + H2O (R08056, EC 4.2.1.40). Catalysed by glucarate dehydratase: gudD.
D-Galactarate <=> 5-Dehydro-4-deoxy-D-glucarate. D-Galactarate <=> 5-Dehydro-4-deoxy-D-glucarate + H2O (R05608, EC 4.2.1.42). Catalysed by galactarate dehydratase: garD (RIN60_02970).

Name of this pathway: Ascorbate and aldarate metabolism - Kluyvera cryocrescens
KEGG pathway kcy00053
Class: Metabolism > Carbohydrate metabolism

[Modules complete in this genome]
UDP-GlcA/GalA biosynthesis, UDP-Glc => UDP-GlcA => UDP-GalA (M00999)
